Lipoprotein biosynthesis (diacylglyceryl transfer) in Centipeda timonae

Class: Protein modification. Proteins placed by automatic annotation (unreviewed entries).

Member: phosphatidylglycerol--prolipoprotein diacylglyceryl transferase (EC 2.5.1.145). Genes: lgt (H1B31_11090, A0A7G7VJS3)
  L-cysteinyl-[prolipoprotein] + a 1,2-diacyl-sn-glycero-3-phospho-(1'-sn-glycerol) = an S-1,2-diacyl-sn-glyceryl-L-cysteinyl-[prolipoprotein] + sn-glycerol 1-phosphate + H(+) [RHEA:56712]
